GDP-L-fucose biosynthesis via de novo pathway in Aurantibacter aestuarii

Class: Nucleotide-sugar biosynthesis. Proteins placed by automatic annotation (unreviewed entries).

Sub-pathway: GDP-L-fucose from GDP-alpha-D-mannose
Step 2 of 2: GDP-L-fucose synthase (EC 1.1.1.271). Genes: fcl (C7H52_12660, A0A2T1N5K4)
  GDP-beta-L-fucose + NADP(+) = GDP-4-dehydro-alpha-D-rhamnose + NADPH + H(+) [RHEA:18885]
